A KEGG organism pathway
Organism: Spironucleus salmonicida (Eukaryotes > Protists > Metamonada > Diplomonads)
The steps and any description are KEGG's general ones. This genome's genes are matched to them by orthology.
Only part of this genome's gene assignments is listed here.

## Reactions
- Hexadecanoic acid => Palmitoyl-CoA. ATP + Hexadecanoic acid + CoA <=> AMP + Palmitoyl-CoA + Diphosphate (R01280, EC 6.2.1.3). Catalysed by long-chain-fatty-acid---CoA ligase: SS50377_20163 (94294186), SS50377_20164 (94294187), SS50377_20346 (94294369), SS50377_20358 (94294381), SS50377_21159 (94295182), SS50377_21883 (94295906), SS50377_28141 (94302164), SS50377_28152 (94302175).
- Long-chain fatty acid => Long-chain acyl-CoA. ATP + Long-chain fatty acid + CoA <=> AMP + Diphosphate + Long-chain acyl-CoA (R00390, EC 6.2.1.3). Catalysed by long-chain-fatty-acid---CoA ligase: SS50377_20163, SS50377_20164, SS50377_20346, SS50377_20358, SS50377_21159, SS50377_21883, SS50377_28141, SS50377_28152.

Name of this pathway: Fatty acid biosynthesis - Spironucleus salmonicida
KEGG pathway ssao00061
Class: Metabolism > Lipid metabolism

## Modules complete in this genome
- beta-Oxidation, acyl-CoA synthesis (M00086)
